Subunit: SYMPK
Organism: Homo sapiens

Predicted complexes listed under this subunit:
- SYMPK, CPEB1 [hu.MAP3]
- SYMPK, CPEB1, CSTF2T [hu.MAP3]